Molybdopterin biosynthesis in Rathayibacter toxicus 70137

Genome GCF_000875675.1 (Actinomycetota); 9 of 12 orthologous groups present.

- ModA, ABC-type molybdate transport system, periplasmic component (COG0725): TI83_RS06375 (WP_104216732.1, 264 aa)
- ModC, ABC-type molybdate transport system, ATPase component (COG4148): TI83_RS06370 (WP_042734075.1, 133 aa)
- MoaA, GTP 3',8-cyclase MoaA (COG2896; EC 4.1.99.22): TI83_RS05550 (WP_027691226.1, 362 aa)
- MoaC, Molybdenum cofactor biosynthesis enzyme MoaC (COG0315; EC 4.6.1.17): TI83_RS05540 (WP_027691224.1, 159 aa)
- MoaE, Molybdopterin synthase catalytic subunit MoaE (COG0314; EC 2.8.1.12): TI83_RS05530 (WP_027691223.1, 143 aa)
- MoaD, Molybdopterin synthase sulfur carrier subunit MoaD (COG1977; EC 2.8.1.12): TI83_RS05555 (WP_228453231.1, 78 aa)
- ThiF, Molybdopterin biosynthesis adenylyltransferase (COG0476; EC 2.7.7.80): TI83_RS05560 (WP_042734034.1, 358 aa)
- MoeA, Molybdopterin Mo-transferase (COG0303; EC 2.10.1.1): TI83_RS05545 (WP_228453149.1, 419 aa)
- MoaB, Molybdopterin adenylyltransferase MoaB/MogA (COG0521; EC 2.7.7.75): TI83_RS05535 (WP_042734571.1, 173 aa)
Not found in this genome: ModB (COG4149), MobA (COG0746), MobB (COG1763)
